(R)-pantothenate biosynthesis in Paenibacillus apii

Class: Cofactor biosynthesis. Proteins placed by automatic annotation (unreviewed entries).

Sub-pathway: (R)-pantoate from 3-methyl-2-oxobutanoate
Step 1 of 2: 3-methyl-2-oxobutanoate hydroxymethyltransferase (EC 2.1.2.11). Genes: panB (G5B47_03390, A0A6M1PM67)
  (6R)-5,10-methylene-5,6,7,8-tetrahydrofolate + 3-methyl-2-oxobutanoate + H2O = 2-dehydropantoate + (6S)-5,6,7,8-tetrahydrofolate [RHEA:11824]
Step 2 of 2: 2-dehydropantoate 2-reductase (EC 1.1.1.169). Genes: G5B47_05050 (A0A6M1PIL6), G5B47_15950 (A0A6M1PNW8)
  (R)-pantoate + NADP(+) = 2-dehydropantoate + NADPH + H(+) [RHEA:16233]

Sub-pathway: beta-alanine from L-aspartate
Step 1 of 1: aspartate 1-decarboxylase (EC 4.1.1.11). Genes: panD (G5B47_03380, A0A6M1PDP5)
  L-aspartate + H(+) = beta-alanine + CO2 [RHEA:19497]

Sub-pathway: (R)-pantothenate from (R)-pantoate and beta-alanine
Step 1 of 1: pantoate--beta-alanine ligase (AMP-forming) (EC 6.3.2.1). Genes: panC (G5B47_03385, A0A6M1PDR3)
  (R)-pantoate + beta-alanine + ATP = (R)-pantothenate + AMP + diphosphate + H(+) [RHEA:10912]
